Pentose phosphate pathway in Sphingobacterium alkalisoli

Class: Carbohydrate degradation. Proteins placed by automatic annotation (unreviewed entries).

Sub-pathway: D-glyceraldehyde 3-phosphate and beta-D-fructose 6-phosphate from D-ribose 5-phosphate and D-xylulose 5-phosphate (non-oxidative stage)
Step 2 of 3: transaldolase (EC 2.2.1.2). Genes: fsa (FAZ19_06020, A0A4U0H455), fsa (FAZ19_06615, A0A4U0H4J7)
  D-sedoheptulose 7-phosphate + D-glyceraldehyde 3-phosphate = D-erythrose 4-phosphate + beta-D-fructose 6-phosphate [RHEA:17053]
